# Coenzyme metabolism > FMN/FAD biosynthesis

Organism: Aegilops tauschii
Source: MapMan bin assignment (PLAZA 5.0)

Coenzyme metabolism > FMN/FAD biosynthesis > ribitol kinase (1):
- AET6Gv20388700

Coenzyme metabolism > FMN/FAD biosynthesis > FMN hydrolase (1):
- AET4Gv20153800

Coenzyme metabolism > FMN/FAD biosynthesis > FAD synthetase (RibF) (1):
- AET5Gv20477200

Coenzyme metabolism > FMN/FAD biosynthesis > FAD pyrophosphatase (1):
AET5Gv20821200

Coenzyme metabolism > FMN/FAD biosynthesis > monofunctional GTP cyclohydrolase II (RibA) (1):
- AET1Gv20682700

Coenzyme metabolism > FMN/FAD biosynthesis > bifunctional GTP cyclohydrolase II (RibA) and DHBP synthase (RibB) (2):
- AET7Gv21007800
- AET6Gv20548400

Coenzyme metabolism > FMN/FAD biosynthesis > pyrimidine deaminase (PyrD) (1):
AET4Gv20822000

Coenzyme metabolism > FMN/FAD biosynthesis > pyrimidine reductase (PyrR) (1):
- AET6Gv20957600

Coenzyme metabolism > FMN/FAD biosynthesis > pyrimidine phosphatase (PyrP) (2):
AET2Gv20908400, AET4Gv20009500

Coenzyme metabolism > FMN/FAD biosynthesis > lumazine synthase (RibE) (1):
AET2Gv20793500

Coenzyme metabolism > FMN/FAD biosynthesis > riboflavin synthase (RibC) (1):
AET5Gv20268400

Coenzyme metabolism > FMN/FAD biosynthesis > riboflavin kinase (1):
- AET1Gv20374300

Identifier: 7.10
Parent bin: Coenzyme metabolism
Child terms with annotated genes: Coenzyme metabolism > FMN/FAD biosynthesis > ribitol kinase (1); Coenzyme metabolism > FMN/FAD biosynthesis > FMN hydrolase (1); Coenzyme metabolism > FMN/FAD biosynthesis > FAD synthetase (RibF) (1); Coenzyme metabolism > FMN/FAD biosynthesis > FAD pyrophosphatase (1); Coenzyme metabolism > FMN/FAD biosynthesis > monofunctional GTP cyclohydrolase II (RibA) (1); Coenzyme metabolism > FMN/FAD biosynthesis > bifunctional GTP cyclohydrolase II (RibA) and DHBP synthase (RibB) (2); Coenzyme metabolism > FMN/FAD biosynthesis > pyrimidine deaminase (PyrD) (1); Coenzyme metabolism > FMN/FAD biosynthesis > pyrimidine reductase (PyrR) (1); Coenzyme metabolism > FMN/FAD biosynthesis > pyrimidine phosphatase (PyrP) (2); Coenzyme metabolism > FMN/FAD biosynthesis > lumazine synthase (RibE) (1); Coenzyme metabolism > FMN/FAD biosynthesis > riboflavin synthase (RibC) (1); Coenzyme metabolism > FMN/FAD biosynthesis > riboflavin kinase (1)
